A KEGG organism pathway
Organism: Pseudolysobacter antarcticus (Prokaryotes > Bacteria > other Gammaproteobacteria > Pseudolysobacter)
Derived from the reference map by orthology, which does not show that the pathway is active here.
Only part of this genome's gene assignments is listed here.

Reactions:
  2,5-Dichloro-carboxymethylenebut-2-en-4-olide => 2,5-Dichloro-4-oxohex-2-enedioate. 2,5-Dichloro-carboxymethylenebut-2-en-4-olide + H2O <=> 2,5-Dichloro-4-oxohex-2-enedioate (R06835, EC 3.1.1.45). Catalysed by carboxymethylenebutenolidase: ELE36_14105.
  cis-2-Chloro-4-carboxymethylenebut-2-en-1,4-olide => 2-Chloromaleylacetate. cis-2-Chloro-4-carboxymethylenebut-2-en-1,4-olide + H2O <=> 2-Chloromaleylacetate (R05511, EC 3.1.1.45). Catalysed by carboxymethylenebutenolidase: ELE36_14105.
  trans-4-Carboxymethylenebut-2-en-4-olide => 2-Maleylacetate. trans-4-Carboxymethylenebut-2-en-4-olide + H2O <=> 2-Maleylacetate (R06838, EC 3.1.1.45). Catalysed by carboxymethylenebutenolidase: ELE36_14105.
  cis-4-Carboxymethylenebut-2-en-4-olide => 2-Maleylacetate. cis-4-Carboxymethylenebut-2-en-4-olide + H2O <=> 2-Maleylacetate (R03893, EC 3.1.1.45). Catalysed by carboxymethylenebutenolidase: ELE36_14105.
  Protoanemonin => cis-Acetylacrylate. Protoanemonin + H2O <=> cis-Acetylacrylate (R05510, EC 3.1.1.45). Catalysed by carboxymethylenebutenolidase: ELE36_14105.
  2,3,5-Trichlorodienelactone => 2,3,5-Trichloromaleylacetate. 2,3,5-Trichlorodienelactone + H2O <=> 2,3,5-Trichloromaleylacetate (R09136, EC 3.1.1.45). Catalysed by carboxymethylenebutenolidase: ELE36_14105.

This pathway is Chlorocyclohexane and chlorobenzene degradation - Pseudolysobacter antarcticus.
KEGG pathway xbc00361
Class: Metabolism > Xenobiotics biodegradation and metabolism
